Path2Models BMID000000141709: Pentose phosphate pathway
Organism: Brucella abortus (strain 2308)
33 reactions and 43 genes.
The model assigns no subsystems; reactions are grouped by the KEGG pathway of their KEGG reaction, so a group may be only a fragment of its pathway. Arrows are two-way because the pipeline did not curate directions.

- D-fructofuranose 1,6-bisphosphate(4-) <-> D-glyceraldehyde 3-phosphate + glycerone phosphate in the intracellular. D-fructose-1,6-bisphosphate D-glyceraldehyde-3-phosphate-lyase (glycerone-phosphate-forming) (EC 4.1.2.13), encoded by BAB2_0365 or MetaCyc_GJOQ_2384_MONOMER or MetaCyc_GJOQ_2609_MONOMER.
- pyruvate + D-glyceraldehyde 3-phosphate <-> 2-dehydro-3-deoxy-6-phosphonato-D-gluconate(3-) in the intracellular. 2-dehydro-3-deoxy-D-gluconate-6-phosphate D-glyceraldehyde-3-phosphate-lyase (EC 4.1.2.-, 4.1.2.14), encoded by BAB2_0083 or MetaCyc_GJOQ_2326_MONOMER.
- H2O + 2-dehydro-3-deoxy-6-phosphonato-D-gluconate(3-) <-> 6-phosphonatooxy-D-gluconate in the intracellular. 6-Phospho-D-gluconate hydro-lyase(2-dehydro-3-deoxy-6-phospho-D-gluconate-forming) (EC 4.2.1.12), encoded by BAB2_0458 or MetaCyc_GJOQ_2703_MONOMER.
- CO(2) + D-ribulose 5-phosphate(2-) + NADPH <-> 6-phosphonatooxy-D-gluconate + NADP(+) in the intracellular. 6-phospho-D-gluconate:NADP+ 2-oxidoreductase (decarboxylating) (EC 1.1.1.-, 1.1.1.44), encoded by BAB2_0109 or MetaCyc_GJOQ_2352_MONOMER.
- H2O + 6-O-phosphono-D-glucono-1,5-lactone <-> H(+) + 6-phosphonatooxy-D-gluconate in the intracellular. 6-Phospho-D-glucono-1,5-lactone lactonohydrolase (EC 3.1.1.31), encoded by BAB2_0459 or MetaCyc_GJOQ_2704_MONOMER.
- H(+) + 6-phosphonatooxy-D-gluconate + ADP <-> ATP + D-gluconate in the intracellular. ATP:D-Gluconate 6-phosphotransferase (EC 2.7.1.12), encoded by MetaCyc_GJOQ_579_MONOMER.
- H(+) + 2-dehydro-D-gluconate + NADPH <-> D-gluconate + NADP(+) in the intracellular. D-gluconate:NADP+ 2-oxidoreductase (EC 1.1.1.215), encoded by BAB1_2178 or MetaCyc_GJOQ_2232_MONOMER.
- H(+) + D-gluconate + FAD <-> H(+) + FADH2 + 2-dehydro-D-gluconate in the intracellular. D-Gluconate:(acceptor) 2-oxidoreductase (EC 1.1.99.3), encoded by BAB1_2178.
- H(+) + 6-phospho-2-dehydro-D-gluconate(3-) + ADP <-> ATP + 2-dehydro-D-gluconate in the intracellular. ATP:2-dehydro-D-gluconate 6-phosphate (EC 2.7.1.13), encoded by MetaCyc_GJOQ_2773_MONOMER.
- H2O + D-glucono-1,5-lactone <-> H(+) + D-gluconate in the intracellular. D-Glucono-1,5-lactone lactonohydrolase (EC 3.1.1.17), encoded by MetaCyc_GJOQ_3316_MONOMER.
- H(+) + 6-O-phosphono-D-glucono-1,5-lactone + NADPH <-> NADP(+) + beta-D-glucose 6-phosphate(2-) in the intracellular. D-glucose-6-phosphate:NADP+ 1-oxidoreductase (EC 1.1.1.49), encoded by BAB2_0460 or MetaCyc_GJOQ_2705_MONOMER.
- alpha-D-glucose 6-phosphate(2-) <-> beta-D-glucose 6-phosphate(2-) in the intracellular. alpha-D-Glucose 6-phosphate ketol-isomerase (EC 5.1.3.15, 5.3.1.9), encoded by BAB1_0316.
- H2O + NADP(+) + D-glyceraldehyde 3-phosphate <-> 2 H(+) + 3-phospho-D-glycerate + NADPH in the intracellular. D-glyceraldehyde 3-phosphate:NADP+ oxidoreductase (EC 1.2.1.9), encoded by MetaCyc_GJOQ_2063_MONOMER.
- H(+) + D-glucono-1,5-lactone + NADPH <-> beta-D-glucose + NADP(+) in the intracellular. beta-D-Glucose:NADP+ 1-oxoreductase (EC 1.1.1.119, 1.1.1.47), encoded by MetaCyc_GJOQ_1788_MONOMER.
- H(+) + 6-phospho-2-dehydro-D-gluconate(3-) + NADPH <-> 6-phosphonatooxy-D-gluconate + NADP(+) in the intracellular. 6-phospho-D-gluconate:NADP+ 2-oxidoreductase (EC 1.1.1.43), no gene assigned.
- H(+) + 2-dehydro-3-deoxy-6-phosphonato-D-gluconate(3-) + ADP <-> ATP + 2-dehydro-3-deoxy-D-gluconate in the intracellular. ATP:2-dehydro-3-deoxy-D-gluconate 6-phosphotransferase (EC 2.7.1.45), no gene assigned.
- sedoheptulose 7-phosphate(2-) + D-glyceraldehyde 3-phosphate <-> D-xylulose 5-phosphate(2-) + D-ribose 5-phosphate in the intracellular. Sedoheptulose-7-phosphate:D-glyceraldehyde-3-phosphate glycolaldehyde transferase (EC 2.2.1.1), encoded by BAB1_1740 or MetaCyc_GJOQ_1783_MONOMER.
- H(+) + AMP + 5-phosphoribosyl diphosphate <-> ATP + D-ribose 5-phosphate in the intracellular. ATP:D-ribose-5-phosphate diphosphotransferase (EC 2.7.6.1), encoded by BAB1_1549 or MetaCyc_GJOQ_1582_MONOMER.
- H(+) + ADP + D-ribose 5-phosphate <-> ATP + beta-D-ribose in the intracellular. ATP:D-ribose 5-phosphotransferase (EC 2.7.1.15), encoded by BAB2_0004.
- D-ribulose 5-phosphate(2-) <-> D-ribose 5-phosphate in the intracellular. D-ribose-5-phosphate aldose-ketose-isomerase (EC 5.3.1.20, 5.3.1.6), encoded by BAB2_0366 or MetaCyc_GJOQ_2610_MONOMER.
- alpha-D-ribose 1-phosphate(2-) <-> D-ribose 5-phosphate in the intracellular. D-Ribose 1,5-phosphomutase (EC 5.4.2.2, 5.4.2.7), encoded by BAB1_0055.
- D-xylulose 5-phosphate(2-) <-> D-ribulose 5-phosphate(2-) in the intracellular. D-Ribulose-5-phosphate 3-epimerase (EC 5.1.3.1), encoded by BAB1_0869 or MetaCyc_GJOQ_883_MONOMER.
- D-xylulose 5-phosphate(2-) + D-erythrose 4-phosphate(2-) <-> D-glyceraldehyde 3-phosphate + beta-D-fructofuranose 6-phosphate(2-) in the intracellular. D-Fructose 6-phosphate:D-glyceraldehyde-3-phosphate glycolaldehyde transferase (EC 2.2.1.1), encoded by BAB1_1740 or MetaCyc_GJOQ_1783_MONOMER.
- D-erythrose 4-phosphate(2-) + beta-D-fructofuranose 6-phosphate(2-) <-> sedoheptulose 7-phosphate(2-) + D-glyceraldehyde 3-phosphate in the intracellular. sedoheptulose-7-phosphate:D-glyceraldehyde-3-phosphate glyceronetransferase (EC 2.2.1.2), encoded by BAB1_1813 or MetaCyc_GJOQ_1857_MONOMER.
- H2O + acetyl phosphate(2-) + D-glyceraldehyde 3-phosphate <-> D-xylulose 5-phosphate(2-) + phosphate in the intracellular. D-Xylulose 5-phosphate D-glyceraldehyde-3-phosphate-lyase (adding phosphate; acetyl-phosphate-forming) (EC 4.1.2.22, 4.1.2.9), encoded by MetaCyc_GJOQ_3088_MONOMER.
- H2O + D-fructofuranose 1,6-bisphosphate(4-) <-> beta-D-fructofuranose 6-phosphate(2-) + phosphate in the intracellular. D-Fructose-1,6-bisphosphate 1-phosphohydrolase (EC 3.1.3.11), encoded by BAB1_1292 or BAB2_0364 or MetaCyc_GJOQ_2287_MONOMER or MetaCyc_GJOQ_867_MONOMER or MetaCyc_GJOQ_2608_MONOMER or MetaCyc_GJOQ_1317_MONOMER.
- beta-D-fructofuranose 6-phosphate(2-) <-> alpha-D-glucose 6-phosphate(2-) in the intracellular. alpha-D-Glucose 6-phosphate ketol-isomerase (EC 5.3.1.9), encoded by BAB1_0316 or MetaCyc_GJOQ_323_MONOMER.
- H(+) + D-fructofuranose 1,6-bisphosphate(4-) + ADP <-> ATP + beta-D-fructofuranose 6-phosphate(2-) in the intracellular. ATP:D-fructose-6-phosphate 1-phosphotransferase (EC 2.7.1.11), encoded by BAB1_1292 or BAB2_0364.
- H(+) + AMP + D-fructofuranose 1,6-bisphosphate(4-) <-> ADP + beta-D-fructofuranose 6-phosphate(2-) in the intracellular. ADP:D-fructose-6-phosphate 1-phosphotransferase (EC 2.7.1.146), encoded by BAB1_1292 or BAB2_0364.
- 5-phosphoribosyl diphosphate + ADP <-> ATP + alpha-D-ribose 1,5-bisphosphate in the intracellular. ATP:ribose-1,5-bisphosphate phosphotransferase (EC 2.7.4.23), encoded by BAB1_1123.
- H(+) + 2-deoxy-D-ribofuranose 5-phosphate(2-) + ADP <-> ATP + Deoxyribose in the intracellular. R02750 (EC 2.7.1.15), encoded by BAB2_0004.
- AH2 + D-glucono-1,5-lactone <-> D-glucopyranose + an oxidized electron acceptor in the intracellular. D-glucose:acceptor 1-oxidoreductase (EC 1.1.99.10, 1.1.99.35), encoded by MetaCyc_GJOQ_1788_MONOMER.
- H(+) + 2-phospho-D-glycerate + ADP <-> D-glycerate + ATP in the intracellular. ATP:(R)-glycerate 2-phosphotransferase (EC 2.7.1.165, 2.7.1.31), encoded by MetaCyc_GJOQ_391_MONOMER.

Genes: BAB2_0365, MetaCyc_GJOQ_2384_MONOMER, MetaCyc_GJOQ_2609_MONOMER, BAB1_1292, BAB2_0364, MetaCyc_GJOQ_2287_MONOMER, MetaCyc_GJOQ_867_MONOMER, MetaCyc_GJOQ_2608_MONOMER, MetaCyc_GJOQ_1317_MONOMER, BAB1_0316, MetaCyc_GJOQ_323_MONOMER, BAB1_1123, BAB2_0083, MetaCyc_GJOQ_2326_MONOMER, BAB2_0004, BAB1_1549, MetaCyc_GJOQ_1582_MONOMER, BAB1_1740, MetaCyc_GJOQ_1783_MONOMER, BAB2_0366, MetaCyc_GJOQ_2610_MONOMER, BAB1_0869, MetaCyc_GJOQ_883_MONOMER, BAB2_0109, MetaCyc_GJOQ_2352_MONOMER, BAB2_0459, MetaCyc_GJOQ_2704_MONOMER, BAB2_0460, MetaCyc_GJOQ_2705_MONOMER, BAB2_0458, MetaCyc_GJOQ_2703_MONOMER, BAB1_1813, MetaCyc_GJOQ_1857_MONOMER, BAB1_0055, BAB1_2178, MetaCyc_GJOQ_2232_MONOMER, MetaCyc_GJOQ_2063_MONOMER, MetaCyc_GJOQ_1788_MONOMER, MetaCyc_GJOQ_3316_MONOMER, MetaCyc_GJOQ_3088_MONOMER, MetaCyc_GJOQ_579_MONOMER, MetaCyc_GJOQ_2773_MONOMER, MetaCyc_GJOQ_391_MONOMER